L-proline biosynthesis in Peptidiphaga gingivicola

Class: Amino-acid biosynthesis. Proteins placed by automatic annotation (unreviewed entries).

Sub-pathway: L-proline from L-glutamate 5-semialdehyde
Step 1 of 1: pyrroline-5-carboxylate reductase (EC 1.5.1.2). Genes: proC (A4H34_09930, A0A179B2T8)
  L-proline + NAD(+) = (S)-1-pyrroline-5-carboxylate + NADH + 2 H(+) [RHEA:14105]
  L-proline + NADP(+) = (S)-1-pyrroline-5-carboxylate + NADPH + 2 H(+) [RHEA:14109]
